# Photosynthesis > photophosphorylation > photosystem II > photosynthetic acclimation > regulatory phosphorylation > phosphatase (PBCP)

Organism: Carpinus fangiana
Source: MapMan bin assignment (PLAZA 5.0)

Genes assigned to this bin (1):
- Cfa011770

Identifier: 1.1.1.5.1.4
Parent bin: Photosynthesis > photophosphorylation > photosystem II > photosynthetic acclimation > regulatory phosphorylation
